L-cysteine biosynthesis in Sphingomonas baiyangensis

Class: Amino-acid biosynthesis. Proteins placed by automatic annotation (unreviewed entries).

Sub-pathway: L-cysteine from L-serine
Step 2 of 2: cysteine synthase (EC 2.5.1.47). Genes: cysK (FBR43_05765, A0A4U1L146)
  O-acetyl-L-serine + hydrogen sulfide = L-cysteine + acetate [RHEA:14829]
